Organism: Paradevosia tibetensis. Proteins placed by automatic annotation (unreviewed entries).

Member: molybdopterin synthase (EC 2.8.1.12). Genes: FNA67_15945 (A0A5B9DQU4)
  2 [molybdopterin-synthase sulfur-carrier protein]-C-terminal-Gly-aminoethanethioate + cyclic pyranopterin phosphate + H2O = molybdopterin + 2 [molybdopterin-synthase sulfur-carrier protein]-C-terminal Gly-Gly + 2 H(+) [RHEA:26333]
Member: molybdopterin molybdotransferase (EC 2.10.1.1). Genes: FNA67_10175 (A0A5B9DNF1)
  adenylyl-molybdopterin + molybdate = Mo-molybdopterin + AMP + H(+) [RHEA:35047]
Member: GTP 3',8-cyclase (EC 4.1.99.22). Genes: moaA (FNA67_06845, A0A5B9DLL0), moaA (FNA67_05160, A0A5B9DLQ5)
  GTP + AH2 + S-adenosyl-L-methionine = (8S)-3',8-cyclo-7,8-dihydroguanosine 5'-triphosphate + 5'-deoxyadenosine + L-methionine + A + H(+) [RHEA:49576]
Member: cyclic pyranopterin monophosphate synthase (EC 4.6.1.17). Genes: moaC (FNA67_10180, A0A5B9DN14)
  (8S)-3',8-cyclo-7,8-dihydroguanosine 5'-triphosphate = cyclic pyranopterin phosphate + diphosphate [RHEA:49580]
Other members. Genes: moaB (FNA67_05395, A0A5B9DKH5)

Pathway: molybdopterin biosynthesis (cofactor biosynthesis) in Paradevosia tibetensis.
